MapMan bin: Protein biosynthesis > ribosome biogenesis > rRNA biosynthesis > RNA helicase (ROK1)
Species: Vaccinium macrocarpon
Database: MapMan bin assignment (PLAZA 5.0)
Identifier: 17.1.1.6
Parent bin: Protein biosynthesis > ribosome biogenesis > rRNA biosynthesis

Genes assigned to this bin (1):
- vmacro08707
